# Cell cycle organisation > mitosis and meiosis > meiotic recombination > meiotic crossover > class II interference-insensitive crossover pathway > MUS81-independent pathway > endonuclease (FAN1)

Organism: Zea mays
Source: MapMan bin assignment (PLAZA 5.0)

Genes assigned to this bin (3):
- LOC100381803 (uncharacterized LOC100381803)
- Zm00001eb188730
- Zm00001eb188740

Identifier: 13.3.5.5.2.2.1
Parent bin: Cell cycle organisation > mitosis and meiosis > meiotic recombination > meiotic crossover > class II interference-insensitive crossover pathway > MUS81-independent pathway
